Gut microbiome atlas model msp_1280: Starch and sucrose metabolism
Organism: Elusimicrobia bacterium UBA1436 (metagenomic species pangenome msp_1280)
15 reactions.
The model file names no subsystems; reactions are grouped by the subsystem or pathway that their identifiers have in BiGG, VMH, KEGG or MetaCyc, so a group may be only a fragment of its pathway.

- H2O + CELB -> 2 beta-D-Glucose in the cytosol. beta-D-Glucoside glucohydrolase (EC 3.2.1.21), no gene assigned.
- H2O + CELB -> 2 D-Glucose in the cytosol. 1,4-beta-D-Glucan glucohydrolase (EC 3.2.1.74, 3.2.1.21), no gene assigned.
- Maltose + Amylotriose <-> D-Glucose + Maltotetraose in the cytosol. Amylomaltase (maltotriose) (EC 2.4.1.25), no gene assigned.
- Maltose + Maltotetraose <-> D-Glucose + Maltopentaose in the cytosol. Amylomaltase (maltotetraose) (EC 2.4.1.25), no gene assigned.
- Maltose + Maltopentaose <-> D-Glucose + Maltohexaose in the cytosol. Amylomaltase (maltopentaose) (EC 2.4.1.25), no gene assigned.
- H+ + UDPglucuronate <-> CO2 + UDP-xylose in the cytosol. UDP-D-glucuronate carboxy-lyase (EC 4.1.1.35), no gene assigned.
- beta-D-Glucose 1-phosphate <-> beta-D-Glucose 6-phosphate in the cytosol. beta-D-Glucose 1-phosphate 1,6-phosphomutase (EC 5.4.2.6), no gene assigned.
- H+ + Sucrose + Protein N-pros-phosphohistidine -> 6-Phosphosucrose + Protein histidine in the cytosol. Protein-N(pai)-phosphohistidine:sugar N(pai)-phosphotransferase (EC 2.7.1.69), no gene assigned.
- Phosphate + H+ + Starch <-> Glucose-1-phosphate + Amylose in the cytosol. 1,4-alpha-D-Glucan:orthophosphate alpha-D-glucosyltransferase (EC 2.4.1.1), no gene assigned.
- ATP + Glucose-1-phosphate <-> PPi + ADPglucose in the cytosol. ATP:alpha-D-glucose-1-phosphate adenyltransferase (EC 2.7.7.27), no gene assigned.
- CTP + Glucose-1-phosphate <-> PPi + CDP-glucose in the cytosol. CTP:D-glucose-1-phosphate cytidylyltransferase (EC 2.7.7.33), no gene assigned.
- H2O + Cyclomaltodextrin -> Maltodextrin in the cytosol. Cyclomaltodextrin dextrin-hydrolase (decyclizing) (EC 3.2.1.54), no gene assigned.
- H2O + D-Glucoside -> D-Glucose + ROH in the cytosol. D-Glucoside glucohydrolase (EC 3.2.1.21), no gene assigned.
- Starch -> 4 D-Glucose + Maltose in the cytosol. 1,4-alpha-D-Glucan maltohydrolase (EC 3.2.1.2), no gene assigned.
- H+ + Maltose + Protein N-pros-phosphohistidine -> maltose-6-phosphate + Protein histidine in the cytosol. Protein-N(pai)-phosphohistidine:sugar N(pai)-phosphotransferase (EC 2.7.1.69), no gene assigned.